Organism: Beta vulgaris subsp. vulgaris
Source: MapMan bin assignment (MapMan store resource 534)

Genes assigned to this bin (5):
bv2_045780_aqwi, bv2_023420_cngu, bv2_038620_xhoz, bv2_045720_mysq, bv2_045800_xtpc

MapMan bin: Polyamine metabolism > polyamine conjugation > polyamine N-acetyltransferase (NATA)
Identifier: 8.4.3
Parent bin: Polyamine metabolism > polyamine conjugation
